Clusters of the STRING functional association network
Organism: Pyrobaculum calidifontis JCM 11548
Each line gives the genes, then the name.

PCAL_RS03105, map, rps8e, PCAL_RS10635, PCAL_RS11455 -> Mixed, incl. Aminopeptidase, and Ribosomal large subunit binding
hel308, fusA, PCAL_RS05615, PCAL_RS11150, mat, PCAL_RS11350 -> Virion, and EF-G domain III/V-like
